Organism: Ceratophyllum demersum
Source: MapMan bin assignment (PLAZA 5.0)

Genes assigned to this bin (2):
- CDE02G3855
- CDE06G1073

MapMan bin: RNA processing > organelle machinery > RNA modification > C-to-U RNA editing > PPR-type RNA editing factor activities > RNA editing factor (MEF14)
Identifier: 16.11.3.3.4.12
Parent bin: RNA processing > organelle machinery > RNA modification > C-to-U RNA editing > PPR-type RNA editing factor activities
